A pathway in Mus musculus.

Interactions (the order is not curated; it follows the arrows of the diagram):
1. Wrn leads to Werner syndrome (PMID 29989768, 28476236)
2. Wrn leads to Recql (PMID 26993153)
3. Werner syndrome leads to Progeria Associated Lipodystrophy
4. Recql leads to DNA replication and repair (PMID 26993153)
5. Lmna leads to non-matured Lamin A (PMID 29989768, 30742913)
6. Lmna is converted to Lmna:CAAX complex (PMID 17660942, 19956441)
7. non-matured Lamin A leads to Mandibuloacral dysplasia (PMID 29989768, 18796515, 28476236)
8. non-matured Lamin A leads to Hutchinson-Gilford Progeria Syndrome (PMID 29989768, 18796515, 28476236)
9. Mandibuloacral dysplasia leads to Progeria Associated Lipodystrophy
10. Hutchinson-Gilford Progeria Syndrome leads to Progeria Associated Lipodystrophy
11. Lmna:CAAX complex is converted to Farnesyl:Lmna:CAAX complex (catalysed by Fnta; PMID 17660942)
12. Farnesyl:Lmna:CAAX complex + Zmpste24 is converted to Lmna:Farnesyl-L-cysteine complex (PMID 17660942)
13. Lmna:Farnesyl-L-cysteine complex is converted to Lmna:Farnesyl-L-cysteine complex (catalysed by Icmt; PMID 17660942)
14. Lmna:Farnesyl-L-cysteine complex is converted to Farnesyl-L-cysteine (PMID 17660942)
15. Lmna:Farnesyl-L-cysteine complex + Zmpste24 is converted to Lmna (PMID 17660942)
16. Lmna binds Lmna:Lmnb2:Lmnb1 complex (PMID 21639948)
17. Lmna:Lmnb2:Lmnb1 complex leads to Nuclear Lamina (PMID 21639948)
18. Nuclear Lamina leads to DNA replication RNA transcription Cell cycle regulation Mehcanical support etc. (PMID 12921235)
19. Kcnj6 leads to Keppen-Lubinsky syndrome (PMID 29989768, 28476236)
20. Kcnj6 binds Ffar3 (PMID 25620207)
21. Kcnj6 leads to K+ influx (PMID 25620207)
22. Keppen-Lubinsky syndrome leads to Progeria Associated Lipodystrophy
23. K+ influx leads to Ins1 (uncertain if insulin is regulated by the potassium channels; PMID 7796919)
24. Sprtn leads to Progeroid features-hepatocellular carcinoma predisposition syndrome (PMID 29989768, 28476236)
25. Sprtn inhibits Mucl3 (PMID 27871366)
26. Progeroid features-hepatocellular carcinoma predisposition syndrome leads to Progeria Associated Lipodystrophy
27. Mucl3 inhibits Pold1 (PMID 27871366)
28. Pold1 leads to MDP syndrome (PMID 29989768, 28476236)
29. Pold1 leads to DNA replication and repair (PMID 27320729)
30. MDP syndrome leads to Progeria Associated Lipodystrophy
31. Fbn1 leads to Marfan syndrome (PMID 29989768, 28476236)
32. Fbn1 leads to Fbn1 (PMID 32153505)
33. Fbn1 leads to Fbn1 (PMID 32439107, 27437668)
34. Marfan syndrome leads to Progeria Associated Lipodystrophy
35. Fbn1 leads to Glucose homeostasis (PMID 32153505)
36. Fbn1 leads to Structural support in conncective tissue (PMID 32439107, 27437668)
37. Fbn1 binds Tgfb1 (PMID 32439107, 29381406)
38. Tgfb1 is converted to Smad3:Smad2 complex (PMID 32439107, 29381406)
39. Smad3:Smad2 complex is converted to Smad3:Smad2:Smad4 complex (PMID 32439107, 29381406)
40. Smad3:Smad2:Smad4 complex leads to Growth arrest Apoptosis Cell migration etc. (PMID 25727005)
41. Pparg -> Banf1 (transcription/translation) (PMID 30742913)
42. Banf1 leads to Nestor-Guillermo progeria syndrome (PMID 29989768, 28476236)
43. Banf1 binds Parp1 (stimulated by Oxidative lesions; PMID 31796734)
44. Nestor-Guillermo progeria syndrome leads to Progeria Associated Lipodystrophy
45. Parp1 is converted to Banf1:Parp1 complex (PMID 31796734)
46. Banf1:Parp1 complex leads to DNA damage repair (PMID 31796734)
47. DNA damage repair inhibits Oxidative lesions (PMID 31796734)
48. Zmpste24 leads to non-matured Lamin A (PMID 29989768)
49. Smad4 binds Smad3:Smad2 complex (PMID 32439107, 29381406)
50. Lmnb1:Lmnb2 complex binds Lmna:Lmnb2:Lmnb1 complex

Genes and proteins (22): Tgfb1, Pparg, Recql, Smad4, Smad3, Smad2, Parp1, Lmna, Fbn1, Mucl3, Banf1, Sprtn, Pold1, Kcnj6, Ffar3, Wrn, Ins1, Lmnb1, Lmnb2, Zmpste24, Fnta, Icmt

Metabolites: Farnesyl (CHEBI:86019), CAAX (CHEBI:15356), Farnesyl-L-cysteine (CHEBI:86019)

Pathway name: Progeria-associated lipodystrophy
Organism: Mus musculus. WikiPathways WP5103.
This pathway was inferred from Homo sapiens pathway WP5103.gpml (WP5103_r119170) with a 100.0% conversion rate.
Classified as: disease pathway; progeria; lipodystrophy; Werner syndrome

Progeroid syndromes are a group of diseases that cause premature aging in the affected. In this pathway, the progeroid diseases, which also show lipodystrophy in the affected, are in red and linked to these are the genes that are mutated for these diseases. These genes are specifically linked to lipodystrophy.

Diagram labels: Legend; Mutations; Methylatioin; Metabolite; Gene/protein; Progeria disease
Notes on components:
- Mucl3: DNA-protein cross-links
References:
- Sakai LY et al. (2016) FBN1: The disease-causing gene for Marfan syndrome and other genetic disorders. Gene. PMID 27437668
- Broekema MF et al. (2019) Gene-gene and gene-environment interactions in lipodystrophy: Lessons learned from natural PPARγ mutants. Biochim Biophys Acta Mol Cell Biol Lipids. PMID 30742913
- Thien A et al. (2015) TSC1 activates TGF-β-Smad2/3 signaling in growth arrest and epithelial-to-mesenchymal transition. Dev Cell. PMID 25727005
- Agarwal AK et al. (2008) Severe mandibuloacral dysplasia-associated lipodystrophy and progeria in a young girl with a novel homozygous Arg527Cys LMNA mutation. J Clin Endocrinol Metab. PMID 18796515
- Yuan M et al. (2020) Asprosin: A Novel Player in Metabolic Diseases. Front Endocrinol (Lausanne). PMID 32153505
- Cox LS et al. (2007) From old organisms to new molecules: integrative biology and therapeutic targets in accelerated human ageing. Cell Mol Life Sci. PMID 17660942
- Gao J et al. (2009) CAAX-box protein, prenylation process and carcinogenesis. Am J Transl Res. PMID 19956441
- Akinci B et al. (2000) Lipodystrophy Syndromes: Presentation and Treatment . PMID 29989768
- Nicolas E et al. (2016) POLD1: Central mediator of DNA replication and repair, and implication in cancer and other pathologies. Gene. PMID 27320729
- Masotti A et al. (2015) Keppen-Lubinsky syndrome is caused by mutations in the inwardly rectifying K+ channel encoded by KCNJ6. Am J Hum Genet. PMID 25620207
- Bolderson E et al. (2019) Barrier-to-autointegration factor 1 (Banf1) regulates poly [ADP-ribose] polymerase 1 (PARP1) activity following oxidative DNA damage. Nat Commun. PMID 31796734
- Dittmer TA et al. (2011) The lamin protein family. Genome Biol. PMID 21639948
- Zhang YG et al. (2018) Infection with enteric pathogens Salmonella typhimurium and Citrobacter rodentium modulate TGF-beta/Smad signaling pathways in the intestine. Gut Microbes. PMID 29381406
- Lightbourne M et al. (2017) Genetics of Lipodystrophy. Endocrinol Metab Clin North Am. PMID 28476236
- Gruenbaum Y et al. (2003) The nuclear lamina and its functions in the nucleus. Int Rev Cytol. PMID 12921235
- Coelho SG et al. (2020) Marfan syndrome revisited: From genetics to the clinic. Rev Port Cardiol. PMID 32439107
- Sakura H et al. (1995) Characterization and variation of ahuman inwardly-rectifying-K-channel gene (KCNJ6): a putative ATP-sensitive K-channel subunit. FEBS Lett. PMID 7796919
- Vaz B et al. (2016) Metalloprotease SPRTN/DVC1 Orchestrates Replication-Coupled DNA-Protein Crosslink Repair. Mol Cell. PMID 27871366
- Oshima J et al. (2017) Werner syndrome: Clinical features, pathogenesis and potential therapeutic interventions. Ageing Res Rev. PMID 26993153